EMBL GEMs Microcystis aeruginosa NIES 843: Transport, Outer Membrane
Organism: Microcystis aeruginosa NIES 843
6 reactions.
The model file names no subsystems; reactions are grouped by the subsystem or pathway that their identifiers have in BiGG, VMH, KEGG or MetaCyc, so a group may be only a fragment of its pathway.

- Butanol [extracellular space] <-> Butanol [periplasm]. Butanol transport via diffusion (extracellular to periplasm), no gene assigned.
- Fe-enterobactin [extracellular space] + H+ [periplasm] -> H+ [cytosol] + Fe-enterobactin [periplasm]. Fe-enterobactin transport via ton system (extracellular), no gene assigned.
- Bicarbonate [extracellular space] <-> Bicarbonate [periplasm]. Bicarbonate transport via diffusion (extracellular to periplasm), no gene assigned.
- Oxalate [extracellular space] <-> Oxalate [periplasm]. Oxalate:Formate antiporter (extracellular to periplasm), no gene assigned.
- H+ [periplasm] + Salmochelin-S4-Fe-III [extracellular space] -> H+ [cytosol] + Salmochelin-S4-Fe-III [periplasm]. Salmochelin S4 Fe III transport via ton system extracellular, no gene assigned.
- Toluene [extracellular space] <-> Toluene [periplasm]. Toluene  outer membrane porin transport, no gene assigned.